Cellular respiration > oxidative phosphorylation > NADH dehydrogenase complex > non-core modules > component NDUFS6/13kDa
Lotus japonicus, MapMan bin assignment (MapMan store resource 543)

Identifier: 2.4.1.4.5
Parent bin: Cellular respiration > oxidative phosphorylation > NADH dehydrogenase complex > non-core modules

Genes assigned to this bin (1):
- lotjagi3g1v0543000
